Organism: Coffea canephora
Source: MapMan bin assignment (PLAZA 5.0)

MRNA polyadenylation (29):
Cc00_g06910 Cc00_g13070 Cc00_g20090 Cc02_g02790 Cc02_g02800 Cc02_g03070 Cc02_g03860 Cc02_g11540 Cc02_g18400 Cc02_g22840 Cc03_g00580 Cc04_g02490 Cc04_g06780 Cc04_g07080 Cc04_g09290 Cc05_g14910 Cc06_g01300 Cc06_g05270 Cc06_g11780 Cc07_g14780 Cc08_g10980 Cc08_g12210 Cc09_g05020 Cc10_g08130 Cc10_g08140
Cc11_g04700 Cc11_g07310 Cc11_g09350 Cc11_g16180

SnRNA maturation (7):
Cc01_g00100, Cc02_g22840, Cc02_g29630, Cc04_g10880, Cc04_g16190, Cc06_g00730, Cc07_g20890

MapMan bin: RNA processing > RNA 3'-end processing
Identifier: 16.3
Parent bin: RNA processing
Child terms with annotated genes: RNA processing > RNA 3'-end processing > mRNA polyadenylation (29); RNA processing > RNA 3'-end processing > snRNA maturation (7)
